Organism: Pontixanthobacter aestiaquae. Proteins placed by automatic annotation (unreviewed entries).

Member: 3-hydroxyisobutyrate dehydrogenase (EC 1.1.1.31). Genes: mmsB (GRI35_04330, A0A844Z9P0)
  3-hydroxy-2-methylpropanoate + NAD(+) = 2-methyl-3-oxopropanoate + NADH + H(+) [RHEA:17681]

Pathway: L-valine degradation (amino-acid degradation) in Pontixanthobacter aestiaquae.
